# Pentose and glucuronate interconversions - Leptospira mgodei
KEGG pathway lmgo00040
Organism: Leptospira mgodei (Prokaryotes > Bacteria > Spirochaetota > Leptospira)
Projected from a reference pathway through KEGG orthologs, so not all of it need apply to this organism.
Only part of this genome's gene assignments is listed here.
Class: Metabolism > Carbohydrate metabolism

## Reactions
D-Ribulose 5-phosphate <=> D-Xylulose 5-phosphate (R01529, EC 5.1.3.1). Catalysed by ribulose-phosphate 3-epimerase: rpe (AB3N62_08095).
